Pathway: Phosphotransferase system (PTS) - Mycolicibacterium fortuitum
KEGG pathway mft02060
Organism: Mycolicibacterium fortuitum (Prokaryotes > Bacteria > Actinomycetota > Mycolicibacterium)
Genes are placed on KEGG's reference pathway by orthology. The organism may not use every step.
Class: Environmental Information Processing > Membrane transport

The phosphoenolpyruvate (PEP)-dependent phosphotransferase system (PTS) is a major mechanism used by bacteria for uptake of carbohydrates, particularly hexoses, hexitols, and disaccharides, where the source of energy is from PEP. The PTS consists of two general components, enzyme I (EI) and histidine phosphocarrier protein (HPr), and of membrane-bound sugar specific permeases (enzymes II). Each enzyme II (EII) complex consists of one or two hydrophobic integral membrane domains (domains C and D) and two hydrophilic domains (domains A and B). EII complexes may exist as distinct proteins or as a single multidomain protein. The PTS catalyzes the uptake of carbohydrates and their conversion into their respective phosphoesters during transport. There are four successive phosphoryl transfers in the PTS. Initial autophosphorylation of EI, using PEP as a substrate, is followed by transfer of the phosphoryl group from EI to HPr. EIIA catalyzes the self-phosphoryl transfer from HPr after which the phosphoryl group is transferred to histidine or cysteine residues of EIIB. The sugar is transported through the membrane-bound EIIC and is phosphorylated by the appropriate sugar-specific EIIB.

Interactions and regulation (reference wiring, genes placed by orthology)
* XA26_00710 [ptsI] activates XA26_00670 [ptsH] by phosphorylation.
* XA26_00670 [ptsH] activates XA26_21150 [crr] and XA26_21140 [nagE] by phosphorylation.
* XA26_21150 [crr] is linked to D-Glucose 6-phosphate (relation type not given).
* XA26_21140 [nagE] is linked to N-Acetyl-D-glucosamine 6-phosphate (relation type not given).
* XA26_21150 [crr] is linked to Maltose 6'-phosphate/D-Glucose 6-phosphate (relation type not given).
* XA26_21150 [crr] is linked to Arbutin 6-phosphate/Salicin 6-phosphate/6-Phospho-beta-D-glucosyl-(1,4)-D-glucose (relation type not given).
* XA26_21150 [crr] is linked to N-Acetylmuramic acid 6-phosphate (relation type not given).
* XA26_21150 [crr] is linked to alpha,alpha'-Trehalose 6-phosphate (relation type not given).
* XA26_00670 [ptsH] activates XA26_00680 [fruA] by phosphorylation.
* D-Glucose is linked to XA26_21150 [crr] (relation type not given).
* XA26_00690 [fruK] is linked to beta-D-Fructose 1,6-bisphosphate (relation type not given).
* N-Acetyl-D-glucosamine is linked to XA26_21140 [nagE] (relation type not given).
* Maltose/D-Glucose is linked to XA26_21150 [crr] (relation type not given).
* Arbutin/Salicin/Cellobiose is linked to XA26_21150 [crr] (relation type not given).
* alpha,alpha-Trehalose is linked to XA26_21150 [crr] (relation type not given).
* N-Acetylmuramate is linked to XA26_21150 [crr] (relation type not given).

Genes
* XA26_00710: Phosphoenolpyruvate-protein phosphotransferase of PTS system [K08483; EC 2.7.3.9]
* XA26_00670: Phosphotransferase system, phosphocarrier protein HPr [K02784]
* XA26_21150: PTS system, N-acetylglucosamine-specific IIA component [K02777; EC 2.7.1.-]
* XA26_21140: PTS system, N-acetylglucosamine-specific IIB component [K02804; EC 2.7.1.193]
* XA26_00680: PTS system, fructose-specific IIA component [K02770; EC 2.7.1.202]
* XA26_00690: 1-phosphofructokinase [K00882; EC 2.7.1.56]
